Organism: Marchantia polymorpha
Source: MapMan bin assignment (MapMan store resource 538)

Genes assigned to this bin (1):
- mapoly0013s0012

MapMan bin: Photosynthesis > calvin cycle > transketolase
Identifier: 1.2.7
Parent bin: Photosynthesis > calvin cycle
